Organism: Sulfurihydrogenibium azorense Az-Fu1. Proteins placed by automatic annotation (unreviewed entries).

Sub-pathway: iminoaspartate from L-aspartate (oxidase route)
Step 1 of 1: L-aspartate oxidase (EC 1.4.3.16). Genes: nadB (SULAZ_0609, C1DU07)
  L-aspartate + O2 = iminosuccinate + H2O2 [RHEA:25876]

Sub-pathway: nicotinate D-ribonucleotide from nicotinate
Step 1 of 1: nicotinate phosphoribosyltransferase (EC 6.3.4.21). Genes: pncB (SULAZ_1580, C1DWQ7)
  5-phospho-alpha-D-ribose 1-diphosphate + nicotinate + ATP + H2O = nicotinate beta-D-ribonucleotide + ADP + phosphate + diphosphate [RHEA:36163]

Sub-pathway: quinolinate from iminoaspartate
Step 1 of 1: quinolinate synthase (EC 2.5.1.72). Genes: nadA (SULAZ_1579, C1DWQ5)
  iminosuccinate + dihydroxyacetone phosphate = quinolinate + phosphate + 2 H2O + H(+) [RHEA:25888]

Sub-pathway: nicotinate D-ribonucleotide from quinolinate
Step 1 of 1: nicotinate-nucleotide diphosphorylase (carboxylating) (EC 2.4.2.19). Genes: nadC (SULAZ_0272, C1DT30)
  nicotinate beta-D-ribonucleotide + CO2 + diphosphate = quinolinate + 5-phospho-alpha-D-ribose 1-diphosphate + 2 H(+) [RHEA:12733]

Sub-pathway: deamido-NAD(+) from nicotinate D-ribonucleotide
Step 1 of 1: nicotinate-nucleotide adenylyltransferase (EC 2.7.7.18). Genes: nadD (SULAZ_0934, C1DUX0)
  nicotinate beta-D-ribonucleotide + ATP + H(+) = deamido-NAD(+) + diphosphate [RHEA:22860]

Sub-pathway: NAD(+) from deamido-NAD(+) (L-Gln route)
Step 1 of 1: NAD(+) synthase (glutamine-hydrolyzing) (EC 6.3.5.1). Genes: nadE (SULAZ_1252, C1DVT5)
  deamido-NAD(+) + L-glutamine + ATP + H2O = L-glutamate + AMP + diphosphate + NAD(+) + H(+) [RHEA:24384]

Pathway: NAD(+) biosynthesis (cofactor biosynthesis) in Sulfurihydrogenibium azorense Az-Fu1.
